CRISPR-Cas system in Methanosarcina acetivorans C2A

Genome GCF_000007345.1 (Euryarchaeota); 14 of 46 orthologous groups present.

- Cas3, CRISPR-Cas type I system-associated endonuclease/helicase Cas3 (COG1203): MA_RS19105 (WP_048065767.1, 738 aa)
- Csm5, CRISPR-Cas system type III CSM-effector complex subunit Csm5, RAMP superfamily Cas7 group (COG1332): MA_RS10080 (WP_011021931.1, 390 aa)
- Csm3, CRISPR-Cas system type III CSM-effector complex subunit Csm3, RAMP superfamily Cas7 group (COG1337): MA_RS10070 (WP_011021929.1, 258 aa)
- Cas2, CRISPR/Cas system-associated endoribonuclease Cas2 (COG1343): MA_RS19125 (WP_011023576.1, 87 aa)
- Cas10, CRISPR/Cas system-associated protein Cas10, large subunit of type III CRISPR-Cas systems, contains HD superfamily nuclease domain (COG1353): MA_RS10050 (WP_048065263.1, 233 aa), MA_RS10060 (WP_011021927.1, 639 aa)
- Csm2, CRISPR-Cas system type III CSM-effector complex small subunit Csm2 (COG1421): MA_RS10065 (WP_011021928.1, 166 aa)
- Cas4, CRISPR/Cas system-associated exonuclease Cas4, RecB family (COG1468): MA_RS19135 (WP_011023578.1, 195 aa), MA_RS21085 (WP_048065883.1, 272 aa)
- Cas1, CRISPR-Cas system-associated integrase Cas1 (COG1518): MA_RS09575 (WP_281085527.1, 68 aa), MA_RS11655 (WP_052279157.1, 153 aa), MA_RS19130 (WP_048065768.1, 333 aa), MA_RS25650 (WP_226990880.1, 124 aa)
- Csm4, CRISPR-Cas system type III CSM-effector complex subunit Csm4, RAMP superfamily Cas5 group (COG1567): MA_RS10075 (WP_011021930.1, 357 aa)
- Cas6, CRISPR/Cas system endoribonuclease Cas6, RAMP superfamily (COG1583): MA_RS19140 (WP_011023579.1, 246 aa)
- Cas5, CRISPR/Cas system-associated protein Cas5, RAMP superfamily (COG1688): MA_RS19110 (WP_011023573.1, 207 aa)
- Cas7, CRISPR-Cas system type I effector complex subunit Cas7,  RAMP superfamily (COG1857): MA_RS19115 (WP_011023574.1, 333 aa)
- Csa3, CRISPR-associated protein Csa3, CARF domain (COG3415): MA_RS25255 (WP_226990809.1, 377 aa), MA_RS25645 (WP_226990606.1, 377 aa)
- Cas8b2, CRISPR-Cas system type I-B effector complex large subunit Cas8b2 (COG5939): MA_RS19120 (WP_011023575.1, 454 aa)
Not found in this genome: Cmr4 (COG1336), Cmr1 (COG1367), Csx1 (COG1517), Cmr6 (COG1604), Cmr3 (COG1769), Cas3 (COG2254), Cmr5 (COG3337), Cas9 (COG3513), Cas7 (COG3649), Csm6 (COG4006), Cas4 (COG4343), Cas6a (COG5551), Cas10d (COG5930), Cas12a (COG5931), Cas3f (COG5932), Cas5f (COG5933), Cas6e (COG5934), Cas6f (COG5935), Cas7f (COG5936), Cas8a4 (COG5937), Cas8b1 (COG5938), Cas8b3 (COG5940), Cas8c (COG5941), Cas8e (COG5942), Cas8f (COG5943), Cas8g1 (COG5944), Csb1gr7 (COG5945), Csb5gr5 (COG5946), Csc1gr5 (COG5947), Csc2gr7 (COG5948), Cse2gr11 (COG5949), Csx10gr5 (COG5950)
